Bile acid biosynthesis in Picathartes gymnocephalus

Class: Lipid metabolism. Proteins placed by automatic annotation (unreviewed entries).

Other members. Genes: Cyp7a1 (PICGYM_R05399, A0A851AQJ4)
